Gut microbiome atlas model msp_0723: Pyrimidine metabolism
Organism: unclassified Clostridiales 5 (metagenomic species pangenome msp_0723)
48 reactions.
The model file names no subsystems; reactions are grouped by the subsystem or pathway that their identifiers have in BiGG, VMH, KEGG or MetaCyc, so a group may be only a fragment of its pathway.

1. Cytidine-5'-monophosphate phosphoribo(deoxyribo)hydrolase (rxn00362), EC 3.2.2.10
   H2O + CMP <-> ribose-5-phosphate + Cytosine  (cytosol)

2. Uracil hydro-lyase (adding D-ribose 5-phosphate) (rxn00776), EC 4.2.1.70
   Uracil + ribose-5-phosphate -> H2O + Pseudouridine 5'-phosphate  (cytosol)

3. Cytidine ribohydrolase (rxn01541), EC 3.2.2.8
   H2O + Cytidine <-> D-Ribose + Cytosine  (cytosol)

4. Cytidine:orthophosphate alpha-D-ribosyltransferase (rxn01648), EC 2.4.2.2
   Phosphate + H+ + Cytidine <-> Cytosine + Ribose 1-phosphate  (cytosol)

5. Uridine:orthophosphate ribosyltransferase (rxn01366), EC 2.4.2.2, 2.4.2.3
   Phosphate + H+ + Uridine <-> Uracil + Ribose 1-phosphate  (cytosol)

6. UMP:pyrophosphate phosphoribosyltransferase (rxn00711), EC 2.4.2.9
   Uracil + PRPP -> PPi + UMP  (cytosol)

7. ATP:nucleoside-phosphate phosphotransferase (rxn00119), EC 2.7.4.4, 2.7.4.14, 2.7.4.22, 2.7.4.-
   ATP + UMP <-> ADP + UDP  (cytosol)

8. Uridine 5'-monophosphate phosphohydrolase (rxn00708), EC 3.1.3.5, 3.1.3.5
   H2O + UMP -> Phosphate + H+ + Uridine  (cytosol)

9. ATP:uridine 5'-phosphotransferase (rxn00709), EC 2.7.1.48
   ATP + Uridine -> ADP + UMP  (cytosol)

10. Orotidine-5'-phosphate carboxy-lyase (rxn00710), EC 4.1.1.23
   H+ + Orotidylic acid <-> CO2 + UMP  (cytosol)

11. UTP:uridine 5'-phosphotransferase (rxn00712), EC 2.7.1.48
   UTP + Uridine -> UDP + UMP  (cytosol)

12. GTP:uridine 5'-phosphotransferase (rxn00713), EC 2.7.1.48
   GTP + Uridine -> GDP + UMP  (cytosol)

13. ITP:uridine 5'-phosphotransferase (rxn00715), EC 2.7.1.48
   ITP + Uridine -> IDP + UMP  (cytosol)

14. dGTP:uridine 5'-phosphotransferase (rxn01370), EC 2.7.1.48
   dGTP + Uridine -> UMP + dGDP  (cytosol)

15. dUTP:uridine 5'-phosphotransferase (rxn01679), EC 2.7.1.48
   Uridine + dUTP -> UMP + dUDP  (cytosol)

16. ATP:dTMP phosphotransferase (rxn01517), EC 2.7.4.4, 2.7.4.9
   ATP + dUMP <-> ADP + dUDP  (cytosol)

17. deoxyuridine:orthophosphate 2-deoxy-D-ribosyltransferase (rxn01799), EC 2.4.2.1, 2.4.2.4, 2.4.2.23, 2.4.2.2
   Phosphate + H+ + Deoxyuridine <-> Uracil + deoxyribose-1-phosphate  (cytosol)

18. Thymidine:orthophosphate deoxyribosyltransferase (rxn01146), EC 2.4.2.4
   Phosphate + H+ + Thymidine <-> Thymine + deoxyribose-1-phosphate  (cytosol)

19. Cytidine-5'-monophosphate phosphohydrolase (rxn00363), EC 3.1.3.5, 3.1.3.5
   H2O + CMP -> Phosphate + H+ + Cytidine  (cytosol)

20. ATP:cytidine 5'-phosphotransferase (rxn00365), EC 2.7.1.48
   ATP + Cytidine -> ADP + CMP  (cytosol)

21. UTP:cytidine 5'-phosphotransferase (rxn00368), EC 2.7.1.48
   UTP + Cytidine -> UDP + CMP  (cytosol)

22. GTP:cytidine 5'-phosphotransferase (rxn00369), EC 2.7.1.48
   GTP + Cytidine -> GDP + CMP  (cytosol)

23. ITP:cytidine 5'-phosphotransferase (rxn00707), EC 2.7.1.48
   ITP + Cytidine -> CMP + IDP  (cytosol)

24. Cytidine aminohydrolase (rxn01368), EC 3.5.4.5
   H2O + H+ + Cytidine -> NH3 + Uridine  (cytosol)

25. dGTP:cytidine 5'-phosphotransferase (rxn01510), EC 2.7.1.48
   dGTP + Cytidine -> CMP + dGDP  (cytosol)

26. dUTP:cytidine 5'-phosphotransferase (rxn01706), EC 2.7.1.48
   dUTP + Cytidine -> CMP + dUDP  (cytosol)

27. ATP:CMP phosphotransferase (rxn00364), EC 2.7.4.14
   ATP + CMP <-> ADP + CDP  (cytosol)

28. Carbon-dioxide:L-glutamine amido-ligase (ADP-forming, (rxn00414), EC 6.3.5.5
   H2O + 2 ATP + L-Glutamine + H2CO3 -> 2 ADP + Phosphate + L-Glutamate + H+ + Carbamoylphosphate  (cytosol)

29. P1,P4-Bis(5'-nucleosyl)-tetraphosphate nucleotidohydrolase (rxn00714), EC 3.6.1.17
   H2O + UppppU -> UTP + UMP  (cytosol)

30. UTP:ammonia ligase(ADP-forming) (rxn00410), EC 6.3.4.2
   ATP + NH3 + UTP <-> ADP + Phosphate + CTP + 2 H+  (cytosol)

31. UTP:ammonia ligase(ADP-forming) (rxn00412), EC 6.3.4.2
   H2O + ATP + L-Glutamine + UTP -> ADP + Phosphate + L-Glutamate + CTP + 2 H+  (cytosol)

32. Ribonucleotide reductase: UTP (rxn05236), EC 1.17.4.2
   UTP + trdrd -> H2O + dUTP + trdox  (cytosol)

33. dUTP nucleotidohydrolase (rxn01519), EC 3.6.1.19, 3.6.1.23
   H2O + dUTP -> PPi + dUMP  (cytosol)

34. 5'-nucleotidase (dUMP) (rxn01521), EC 3.1.3.5, 3.1.3.5
   H2O + dUMP -> Phosphate + H+ + Deoxyuridine  (cytosol)

35. ATP:deoxyuridine 5'-phosphotransferase (rxn01518), EC 2.7.1.21
   ATP + Deoxyuridine -> ADP + dUMP  (cytosol)

36. Orotidine-5'-phosphate:pyrophosphate phosphoribosyltransferase (rxn01362), EC 2.4.2.10
   PRPP + Orotate -> PPi + Orotidylic acid  (cytosol)

37. (S)-Dihydroorotate amidohydrolase (rxn01465), EC 3.5.2.3
   H2O + S-Dihydroorotate <-> H+ + N-Carbamoyl-L-aspartate  (cytosol)

38. ATP:dTMP phosphotransferase (rxn01513), EC 2.7.4.12, 2.7.4.9
   ATP + dTMP <-> ADP + dTDP  (cytosol)

39. 5,6-Dihydrouracil amidohydrolase (rxn01626), EC 3.5.2.2
   H2O + Hydrouracil -> H+ + 3-Ureidopropanoate  (cytosol)

40. Deoxycytidine aminohydrolase (rxn01800), EC 3.5.4.14, 3.5.4.5
   H2O + H+ + Deoxycytidine -> NH3 + Deoxyuridine  (cytosol)

41. 5,6-Dihydrothymine amidohydrolase (rxn02190), EC 3.5.2.2
   H2O + Dihydrothymine -> H+ + 3-Ureidoisobutyrate  (cytosol)

42. ATP:pseudouridine 5'-phosphotransferase (rxn02375), EC 2.7.1.83
   ATP + Pseudouridine -> ADP + Pseudouridine 5'-phosphate  (cytosol)

43. 2',3'-Cyclic UMP 3'-nucleotidohydrolase (rxn02522), EC 3.1.4.16
   H2O + 2',3'-Cyclic UMP -> 3'-UMP  (cytosol)

44. Uridine 3'-monophosphate phosphohydrolase (rxn01367), EC 3.1.3.6
   H2O + 3'-UMP -> Phosphate + H+ + Uridine  (cytosol)

45. 2',3'-Cyclic CMP 3'-nucleotidohydrolase (rxn02762), EC 3.1.4.16
   H2O + 2',3'-Cyclic CMP -> 3'-CMP  (cytosol)

46. Cytidine 3'-phosphate phosphohydrolase (rxn01704), EC 3.1.3.6
   H2O + 3'-CMP -> Phosphate + H+ + Cytidine  (cytosol)

47. TRDR (rxn05289), EC 1.6.4.5, 1.8.1.9
   NADP + trdrd -> NADPH + H+ + trdox  (cytosol)

48. 2'-Deoxyuridine 5'-diphosphate:oxidized-thioredoxin (rxn06075), EC 1.17.4.1
   UDP + trdrd -> H2O + dUDP + trdox  (cytosol)